Biosynthesis of various plant secondary metabolites - Mucilaginibacter saanensis
KEGG pathway msae00999
Organism: Mucilaginibacter saanensis (Prokaryotes > Bacteria > Bacteroidota > Mucilaginibacter)
Projected from a reference pathway through KEGG orthologs, so not all of it need apply to this organism.
Only part of this genome's gene assignments is listed here.
Class: Metabolism > Biosynthesis of other secondary metabolites

Reactions
* L-Methionine => S-Adenosyl-L-methionine. Orthophosphate + Diphosphate + S-Adenosyl-L-methionine <=> ATP + L-Methionine + H2O (R00177, EC 2.5.1.6). Catalysed by S-adenosylmethionine synthetase: metK (HDF21_11500).
* cis-beta-D-Glucosyl-2-hydroxycinnamate => cis-2-Hydroxycinnamate. cis-beta-D-Glucosyl-2-hydroxycinnamate + H2O <=> cis-2-Hydroxycinnamate + D-Glucose (R04998, EC 3.2.1.21). Catalysed by beta-glucosidase: HDF21_22480.
